Protein homeostasis > ubiquitin-proteasome system > membrane-associated protein degradation > ER-associated protein degradation (ERAD) > HRD1 E3 ubiquitin ligase complex > associated plant-specific component EBS7
Panicum hallii, MapMan bin assignment (PLAZA 5.0)

Identifier: 19.2.4.2.1.5
Parent bin: Protein homeostasis > ubiquitin-proteasome system > membrane-associated protein degradation > ER-associated protein degradation (ERAD) > HRD1 E3 ubiquitin ligase complex

Genes assigned to this bin (1):
- Pahal.7G283500
